Phosphatidylglycerol biosynthesis in Lacticaseibacillus rhamnosus GG

Class: Phospholipid metabolism. Proteins placed by automatic annotation (unreviewed entries).

Sub-pathway: phosphatidylglycerol from CDP-diacylglycerol
Step 1 of 2: CDP-diacylglycerol--glycerol-3-phosphate 1-phosphatidyltransferase (EC 2.7.8.5). Genes: LRHM_0844 (A0A7S7JFU3)
  a CDP-1,2-diacyl-sn-glycerol + sn-glycerol 3-phosphate = a 1,2-diacyl-sn-glycero-3-phospho-(1'-sn-glycero-3'-phosphate) + CMP + H(+) [RHEA:12593]
